XMP biosynthesis via de novo pathway in Streptomyces davaonensis JCM 4913

Class: Purine metabolism. Proteins placed by automatic annotation (unreviewed entries).

Sub-pathway: XMP from IMP
Step 1 of 1: IMP dehydrogenase (EC 1.1.1.205). Genes: guaB (BN159_3649, K4R3U9)
  IMP + NAD(+) + H2O = XMP + NADH + H(+) [RHEA:11708]
